XMP biosynthesis via de novo pathway in Candidatus Methanobinarius endosymbioticus

Class: Purine metabolism. Proteins placed by automatic annotation (unreviewed entries).

Sub-pathway: XMP from IMP
Step 1 of 1: IMP dehydrogenase (EC 1.1.1.205). Genes: guaB_6 (ALNOE001_17860, A0A366M9Q6)
  IMP + NAD(+) + H2O = XMP + NADH + H(+) [RHEA:11708]
